Hexose metabolism in Solitalea longa

Class: Carbohydrate metabolism. Proteins placed by automatic annotation (unreviewed entries).

Member: aldose 1-epimerase (EC 5.1.3.3). Genes: C3K47_08215 (A0A2S5A4K2), C3K47_05185 (A0A2S5A5P6)
  alpha-D-glucose = beta-D-glucose [RHEA:10264]
